Organism: endosymbiont of unidentified scaly snail isolate Monju, genome GCF_000801295.1 (Gammaproteobacteria); 21 of 21 orthologous groups of one pathway present.

- RpsA, Ribosomal protein S1 (COG0539): EBS_RS07280 (WP_043108017.1, 559 aa)
- RpsB, Ribosomal protein S2 (COG0052): EBS_RS03725 (WP_043107396.1, 250 aa)
- RpsC, Ribosomal protein S3 (COG0092): EBS_RS01000 (WP_043106890.1, 231 aa)
- RpsD, Ribosomal protein S4 or related protein (COG0522): EBS_RS01090 (WP_043106912.1, 206 aa)
- RpsE, Ribosomal protein S5 (COG0098): EBS_RS01055 (WP_043106903.1, 168 aa)
- RpsF, Ribosomal protein S6 (COG0360): EBS_RS05220 (WP_043107657.1, 117 aa)
- RpsG, Ribosomal protein S7 (COG0049): EBS_RS00950 (WP_043106879.1, 156 aa)
- RpsH, Ribosomal protein S8 (COG0096): EBS_RS01040 (WP_043106899.1, 131 aa)
- RpsI, Ribosomal protein S9 (COG0103): EBS_RS12240 (WP_043108929.1, 130 aa)
- RpsJ, Ribosomal protein S10 (COG0051): EBS_RS00965 (WP_043106882.1, 103 aa)
- RpsK, Ribosomal protein S11 (COG0100): EBS_RS01085 (WP_043106910.1, 127 aa)
- RpsL, Ribosomal protein S12 (COG0048): EBS_RS00945 (WP_043106878.1, 124 aa)
- RpsM, Ribosomal protein S13 (COG0099): EBS_RS01080 (WP_043106908.1, 118 aa)
- RpsN, Ribosomal protein S14 (COG0199): EBS_RS01035 (WP_043106898.1, 101 aa)
- RpsO, Ribosomal protein S15P/S13E (COG0184): EBS_RS07725 (WP_043108092.1, 89 aa)
- RpsP, Ribosomal protein S16 (COG0228): EBS_RS09625 (WP_043108462.1, 86 aa)
- RpsQ, Ribosomal protein S17 (COG0186): EBS_RS01015 (WP_043106893.1, 85 aa)
- RpsR, Ribosomal protein S18 (COG0238): EBS_RS05225 (WP_043107658.1, 74 aa)
- RpsS, Ribosomal protein S19 (COG0185): EBS_RS00990 (WP_043106888.1, 92 aa)
- RpsT, Ribosomal protein S20 (COG0268): EBS_RS02935 (WP_043107235.1, 86 aa)
- RpsU, Ribosomal protein S21 (COG0828): EBS_RS02755 (WP_043107199.1, 71 aa)

Pathway or system: Ribosome 30S subunit.
